A KEGG organism pathway
Organism: Oreochromis aureus (blue tilapia) (Eukaryotes > Animals > Fishes > other Teleostei)
Genes are placed on KEGG's reference pathway by orthology. The organism may not use every step.

[Interactions and regulation (reference wiring, genes placed by orthology)]
rassf1/116334210 [RASSF1] activates stk3.
stk3 activates lats1/lats2 and mob1a/116316087 [MOB1] by phosphorylation.
lats1/lats2 inhibits yap1/116313605 [YAP1] by phosphorylation.
rassf6 inhibits stk3.
116311470 [FAT4] indirectly activates the complex of wwc1 + nf2a/nf2b + frmd6/zgc:172136/116327513 [FRMD1].
116311564 [CSNK1E]/116327340 [CSNK1E] indirectly activates the complex of wwc1 + nf2a/nf2b + frmd6/zgc:172136/116327513 [FRMD1].
wwc1 indirectly activates the complex of sav1 + stk3.
rassf2b/rassf4a inhibits stk3.
ajuba/limd1a/116325567 [AJUBA] inhibits sav1 and lats1/lats2.
yap1/116313605 [YAP1] binds tead3b group (tead3b, tead1a, tead1b, tead3a, 116312662 [TEAD]).
116311470 [FAT4] indirectly activates the complex of wwc1 + nf2a/nf2b.
116311564 [CSNK1E]/116327340 [CSNK1E] indirectly activates the complex of wwc1 + nf2a/nf2b.
wwc1 indirectly activates the complex of sav1 + stk3.
lats1/lats2 inhibits yap1/116313605 [YAP1].
pak1 indirectly activates tead3b group.

[Genes]
pak1 (116311899): serine/threonine-protein kinase PAK 1 isoform X1 [K04409; EC 2.7.11.1]
stk3 (116322428): serine/threonine kinase 3 [K04412]
116316087: MOB kinase activator 1 [K06685]
mob1a (116332403): MOB kinase activator 1 [K06685]
lats1 (116311451): serine/threonine-protein kinase LATS1 [K08791; EC 2.7.11.1]
lats2 (116332558): serine/threonine-protein kinase LATS2 [K08791; EC 2.7.11.1]
116311564: casein kinase I [K08960; EC 2.7.11.1]
116327340: casein kinase I [K08960; EC 2.7.11.1]
116312662: transcriptional enhancer factor [K09448]
tead3b (116317773): transcriptional enhancer factor [K09448]
tead1a (116319100): transcriptional enhancer factor [K09448]
tead1b (116320229): transcriptional enhancer factor [K09448]
tead3a (116330834): transcriptional enhancer factor [K09448]
rassf1 (116313633): Ras association domain-containing protein 1 [K09850]
116334210: Ras association domain-containing protein 1 [K09850]
rassf2b (116310997): Ras association domain-containing protein 2/4 [K09851]
rassf4a (116319626): Ras association domain-containing protein 2/4 [K09851]
rassf6 (116330839): Ras association domain-containing protein 6 [K09854]
116311470: protocadherin Fat 4 [K16669]
ajuba (116312339): LIM domain-containing protein ajuba [K16682]
116325567: Wilms tumor protein 1-interacting protein homolog [K16682]
limd1a (116329999): Wilms tumor protein 1-interacting protein [K16682]
nf2a (116326028): merlin [K16684]
nf2b (116333971): merlin [K16684]
wwc1 (116328549): protein KIBRA [K16685]
sav1 (116318085): scaffold protein salvador [K16686]
116313605: transcriptional coactivator YAP1 [K16687]
yap1 (116329249): transcriptional coactivator YAP1 [K16687]
zgc:172136 (116322778): FERM domain-containing protein 1 [K16821]
116327513: FERM domain-containing protein 1 [K16821]
frmd6 (116318065): FERM domain-containing protein 6 [K16822]

This pathway is Hippo signaling pathway - multiple species - Oreochromis aureus (blue tilapia).
KEGG pathway oau04392
Class: Environmental Information Processing > Signal transduction
